Organism: Thellungiella parvula
Source: TparvulaCyc enzyme list, placed on PMN pathways by enzyme name (computationally predicted pathway/genome database)

Reactions in order:
1. a phosphatidylcholine + a 1,2-diacyl-sn-glycerol => a 1,2-diacyl-sn-glycerol + a phosphatidylcholine (EC 2.7.8)
   enzyme: phosphatidylcholine:diacylglycerol cholinephosphotransferase, encoded by TP6G17250, TP3G14140
2. a phosphatidylcholine + CMP + H+ => a 1,2-diacyl-sn-glycerol + CDP-choline (EC 2.7.8.2)
   enzyme: diacylglycerol cholinephosphotransferase, encoded by TP1G11950, TP2G14850

Genes (4): TP6G17250, TP3G14140, TP1G11950, TP2G14850

The pathway described above is: diacylglycerol biosynthesis (PUFA enrichment in oilseed)

Identifier: PWY-6804
Pathway class: Fatty Acid and Lipid Biosynthesis
Linked pathways: a phosphatidylcholine -> phospholipid desaturation; a 1,2-diacyl-sn-glycerol -> diacylglycerol and triacylglycerol biosynthesis
Evidence in the reference record: experimental
References: PMID 19833868

Summary (from the reference record of this pathway):
Triacyglycerols (TAG) from vegetable oils are a major source of essential fatty acids in human diet, namely polyunsaturated fatty acids (PUFA) linoleate (18:2) and linolenate (18:3). In oilseeds, TAG is synthesized via the Kennedy pathway, where the precursor diacylglycerol (DAG) is de novo synthesized from glycerol-3-phosphate. In addition to the Kennedy pathway, there are several other paths supplying DAG for TAG biosynthesis during seed development in plants [PMID 19329563]. Since further desaturation of 18:1 to form 18:2 and 18:3 occurs mainly in phosphatidylcholine (PC, see phospholipid desaturation), together, these alternative paths in converting PC to DAG can provide enrichment of the PUFA content in TAG. 1) reverse reaction of CDP-choline:1,2-diacylglycerol cholinephosphotransferase (CPT, 2.7.8.2) Radio tracer studies using microsomes isolated from developing safflower cotyledons indicated that CPT catalyzes a reversible exchange of diacylglycerol moieties between pools of PC and DAG. The maximum activity of CPT coincides with the maximum rate of accumulation of PC and TAG. It is very plausible that the releasing of PUFA-contained DAG from PC, catalyzed by the reverse activity of CPT, may contribute to the enrichment of PUFA in TAG. 2) phosphatidylcholine:diacylglycerol cholinephosphotransferase A novel enzyme was recently isolated from Arabidopsis [PMID 19833868]. The Arabidopsis phosphatidylcholine:diacylglycerol cholinephosphotransferase, encoded by ROD1, catalyzes the transfer of phosphocholine head group from PC to DAG. The interconversion of PC and DAG catalyzed by ROD1 provides a major route through which 18:1 (in DAG) enters PC for further desaturation, and in turn the PUFAs 18:2 and 18:3 (in PC) re-enter to the DAG pool for TAG biosynthesis. Arabidopsis ROD1 mutants had a 40% reduction of 18:2 and 18:3 in the seed TAG. It was postulated that a phospholipase C (3.1.4.3) activity may also generate DAG for TAG synthesis. However no such activity has been reported in developing seeds [PMID 19329563]. Besides the paths depicted here, an acyl editing mechanism also exists that can further enrich PUFA in oilseed TAG [PMID 19329563].
